L-tryptophan biosynthesis in Trichophyton violaceum

Class: Amino-acid biosynthesis. Proteins placed by automatic annotation (unreviewed entries).

Sub-pathway: L-tryptophan from chorismate
Step 4 of 5: indole-3-glycerol-phosphate synthase (EC 4.1.1.48); phosphoribosylanthranilate isomerase (EC 5.3.1.24); anthranilate synthase (EC 4.1.3.27). Genes: A7D00_4442 (A0A178FHC4)
  1-(2-carboxyphenylamino)-1-deoxy-D-ribulose 5-phosphate + H(+) = (1S,2R)-1-C-(indol-3-yl)glycerol 3-phosphate + CO2 + H2O [RHEA:23476]
  N-(5-phospho-beta-D-ribosyl)anthranilate = 1-(2-carboxyphenylamino)-1-deoxy-D-ribulose 5-phosphate [RHEA:21540]
  chorismate + L-glutamine = anthranilate + pyruvate + L-glutamate + H(+) [RHEA:21732]
Step 5 of 5: tryptophan synthase (EC 4.2.1.20). Genes: A7D00_3423 (A0A178FK64)
  (1S,2R)-1-C-(indol-3-yl)glycerol 3-phosphate + L-serine = D-glyceraldehyde 3-phosphate + L-tryptophan + H2O [RHEA:10532]

Not placed at a step:
Other members. Genes: A7D00_0957 (A0A178FTA2)
